A KEGG organism pathway
Organism: Paenarthrobacter aurescens (Prokaryotes > Bacteria > Actinomycetota > Paenarthrobacter)
Derived from the reference map by orthology, which does not show that the pathway is active here.

## Reaction sequence 1
(1) Nitrate <=> Nitrite. Nitrite + Acceptor + H2O <=> Nitrate + Reduced acceptor (R00798, EC 1.7.99.-). Catalysed by assimilatory nitrate reductase electron transfer subunit: AAur_1406; assimilatory nitrate reductase catalytic subunit: AAur_1407.
(2) Nitrite => Ammonia. Ammonia + 3 NAD+ + 2 H2O <=> Nitrite + 3 NADH + 3 H+ (R00787, EC 1.7.1.15, 1.7.1.4). Catalysed by nitrite reductase (NADH) large subunit: nirB (AAur_1398); nitrite reductase (NADH) small subunit: nirD (AAur_1399); nitrite reductase [NAD(P)H] small subunit: AAur_3264; nitrite reductase [NAD(P)H] large subunit: AAur_3265. Alternatively: Ammonia + 3 NADP+ + 2 H2O <=> Nitrite + 3 NADPH + 3 H+ (R00789, EC 1.7.1.4). Catalysed by nitrite reductase [NAD(P)H] small subunit: AAur_3264; nitrite reductase [NAD(P)H] large subunit: AAur_3265.

## Further reactions
- Carbamoyl phosphate => Carbamate. ATP + Carbamate <=> ADP + Carbamoyl phosphate (R01395, EC 2.7.2.2). Catalysed by carbamate kinase: AAur_pTC10213.
- Ammonia => L-Glutamine. ATP + L-Glutamate + Ammonia <=> ADP + Orthophosphate + L-Glutamine (R00253, EC 6.3.1.2). Catalysed by glutamine synthetase: glnA (AAur_1731), glnA (AAur_1744), ipuC (AAur_pTC10069), ipuC (AAur_pTC20213).
- L-Glutamate <=> Ammonia. L-Glutamate + NADP+ + H2O <=> 2-Oxoglutarate + Ammonia + NADPH + H+ (R00248, EC 1.4.1.13, 1.4.1.4). Catalysed by glutamate dehydrogenase (NADP+): gdhA (AAur_3325); glutamate synthase (NADPH) large chain: gltB (AAur_1842); glutamate synthase (NADPH) small chain: AAur_1843.
- L-Glutamine => L-Glutamate. 2 L-Glutamate + NADP+ <=> L-Glutamine + 2-Oxoglutarate + NADPH + H+ (R00114, EC 1.4.1.13). Catalysed by glutamate synthase (NADPH) large chain: gltB; glutamate synthase (NADPH) small chain: AAur_1843.
- CO2 => HCO3-. HCO3- + H+ <=> CO2 + H2O (R10092, EC 4.2.1.1). Catalysed by carbonic anhydrase: AAur_1300, AAur_3421.
- 2-Nitropropane => Nitrite. Ethylnitronate + Oxygen + Reduced FMN <=> Acetaldehyde + Nitrite + FMN + H2O (R00025, EC 1.13.12.16). Catalysed by nitronate monooxygenase: AAur_2825.
- Nitrile => Ammonia. Nitrile + 2 H2O <=> Carboxylate + Ammonia (R00540, EC 3.5.5.1). Catalysed by nitrilase: AAur_0337.

## Other genes on the map
- AAur_1408: nitrite extrusion protein [K02575]

## Compounds on the reference map, across all species
Oxygen; CO2; Ammonia; L-Glutamate; Formate; L-Glutamine; Nitrite; Carbamoyl phosphate; Hydroxylamine; Nitrate; HCO3-; Formamide; Nitric oxide; Nitrogen; Nitrile; Nitrous oxide; Cyanate; Carbamate; Hydrazine; Nitroalkane

This pathway is Nitrogen metabolism - Paenarthrobacter aurescens.
KEGG pathway aau00910
Class: Metabolism > Energy metabolism

The biological process of the nitrogen cycle is a complex interplay among different microorganisms catalyzing different reactions, where nitrogen is found in various oxidation states ranging from +5 in nitrate to -3 in ammonia. The core nitrogen cycle involves four reduction pathways and two oxidation pathways. Nitrogen fixation is the process of reducing atmospheric molecular nitrogen to ammonia, a biologically useful reduced form incorporated into amino acids and other vital compounds. The ability of fixing atmospheric nitrogen by the nitrogenase enzyme complex is present in restricted prokaryotes (diazotrophs). The other reduction pathways are assimilatory nitrate reduction and dissimilatory nitrate reduction both for conversion to ammonia, and denitrification. Denitrification is a respiration in which nitrate or nitrite is reduced as a terminal electron acceptor under low oxygen or anoxic conditions, producing gaseous nitrogen compounds (N2, NO and N2O) to the atmosphere. The two oxidation pathways are nitrification and anaerobic ammonium oxidation (anammox). Nitrification is the oxidation of ammonia (NH3) with oxygen into nitrite followed by the oxidation of nitrite into nitrate. The first step is performed by ammonia-oxidizing microorganisms (e.g., Nitrosomonas and Nitrosococcus) and the second step by nitrite-oxidizing microorganisms (e.g., Nitrobacter). Anammox is a biochemical process of oxidizing ammonium (NH4+) into dinitrogen gas (N2) using nitrite as an electron acceptor. It occurs in the anammoxosome, a membrane bound compartment inside the cytoplasm, of anammox bacteria (e.g., Planctomycetes).

## Modules complete in this genome
- Assimilatory nitrate reduction, nitrate => ammonia (M00531)

## Related pathways
- Arginine biosynthesis; Alanine, aspartate and glutamate metabolism; Cyanoamino acid metabolism; Glyoxylate and dicarboxylate metabolism; Methane metabolism; Other carbon fixation pathways
